Protein homeostasis > protein quality control > ribosome-associated chaperone activities > NAC chaperone heterodimer > subunit beta
Carpinus fangiana, MapMan bin assignment (PLAZA 5.0)

Identifier: 19.1.2.1.2
Parent bin: Protein homeostasis > protein quality control > ribosome-associated chaperone activities > NAC chaperone heterodimer

Genes assigned to this bin (3):
- Cfa017793
- Cfa008006
- Cfa027108
